Organism: Psychrobacter pasteurii. Proteins placed by automatic annotation (unreviewed entries).

Sub-pathway: L-homocysteine from S-adenosyl-L-homocysteine
Step 1 of 1: adenosylhomocysteinase (EC 3.13.2.1). Genes: ahcY (A1019T_01292, A0A1R4EFT3)
  S-adenosyl-L-homocysteine + H2O = L-homocysteine + adenosine [RHEA:21708]

Pathway: L-homocysteine biosynthesis (amino-acid biosynthesis) in Psychrobacter pasteurii.
